Organism: Paenibacillus nanensis. Proteins placed by automatic annotation (unreviewed entries).

Other members. Genes: D3P08_22095 (A0A3A1UUN0)

Pathway: acetoin degradation (ketone degradation) in Paenibacillus nanensis.
